Phenylalanine, tyrosine and tryptophan biosynthesis - Zoogloeaceae bacteirum Par-f-2
KEGG pathway zpa00400
Organism: Zoogloeaceae bacteirum Par-f-2 (Prokaryotes > Bacteria > Betaproteobacteria > unclassified Zoogloeaceae)
Derived from the reference map by orthology, which does not show that the pathway is active here.
Class: Metabolism > Amino acid metabolism

## Shikimate pathway, phosphoenolpyruvate + erythrose-4P => chorismate (module M00022, complete in this genome)
(1) Phosphoenolpyruvate + D-Erythrose 4-phosphate => 2-Dehydro-3-deoxy-D-arabino-heptonate 7-phosphate. Phosphoenolpyruvate + D-Erythrose 4-phosphate + H2O <=> 2-Dehydro-3-deoxy-D-arabino-heptonate 7-phosphate + Orthophosphate (R01826, EC 2.5.1.54). Catalysed by 3-deoxy-7-phosphoheptulonate synthase: C3497_06405, C3497_03690.
(2) 2-Dehydro-3-deoxy-D-arabino-heptonate 7-phosphate => 3-Dehydroquinate. 2-Dehydro-3-deoxy-D-arabino-heptonate 7-phosphate <=> 3-Dehydroquinate + Orthophosphate (R03083, EC 4.2.3.4). Catalysed by shikimate kinase / 3-dehydroquinate synthase: C3497_00370.
(3) 3-Dehydroquinate <=> 3-Dehydroshikimate. 3-Dehydroquinate <=> 3-Dehydroshikimate + H2O (R03084, EC 4.2.1.10). Catalysed by 3-dehydroquinate dehydratase II: aroQ (C3497_12255).
(4) 3-Dehydroshikimate <=> Shikimate. Shikimate + NADP+ <=> 3-Dehydroshikimate + NADPH + H+ (R02413, EC 1.1.1.25). Catalysed by shikimate dehydrogenase: C3497_12480.
(5) Shikimate => Shikimate 3-phosphate. ATP + Shikimate <=> ADP + Shikimate 3-phosphate (R02412, EC 2.7.1.71). Catalysed by shikimate kinase: C3497_00365; shikimate kinase / 3-dehydroquinate synthase: C3497_00370.
(6) Shikimate 3-phosphate <=> 5-O-(1-Carboxyvinyl)-3-phosphoshikimate. Phosphoenolpyruvate + Shikimate 3-phosphate <=> Orthophosphate + 5-O-(1-Carboxyvinyl)-3-phosphoshikimate (R03460, EC 2.5.1.19). Catalysed by 3-phosphoshikimate 1-carboxyvinyltransferase: C3497_09560.
(7) 5-O-(1-Carboxyvinyl)-3-phosphoshikimate => Chorismate. 5-O-(1-Carboxyvinyl)-3-phosphoshikimate <=> Chorismate + Orthophosphate (R01714, EC 4.2.3.5). Catalysed by chorismate synthase: C3497_04035.

## Tryptophan biosynthesis, chorismate => tryptophan (module M00023, complete in this genome)
(1) Chorismate => Anthranilate. Chorismate + Ammonia <=> Anthranilate + Pyruvate + H2O (R00985, EC 4.1.3.27). Catalysed by anthranilate synthase component I: C3497_11295; anthranilate synthase component II: C3497_10625. Alternatively: Chorismate + L-Glutamine <=> Anthranilate + Pyruvate + L-Glutamate (R00986, EC 4.1.3.27). Catalysed by anthranilate synthase component I: C3497_11295; anthranilate synthase component II: C3497_10625.
(2) Anthranilate <=> N-(5-Phospho-D-ribosyl)anthranilate. N-(5-Phospho-D-ribosyl)anthranilate + Diphosphate <=> Anthranilate + 5-Phospho-alpha-D-ribose 1-diphosphate (R01073, EC 2.4.2.18). Catalysed by anthranilate phosphoribosyltransferase: trpD (C3497_10620).
(3) N-(5-Phospho-D-ribosyl)anthranilate <=> 1-(2-Carboxyphenylamino)-1-deoxy-D-ribulose 5-phosphate (R03509, EC 5.3.1.24). Catalysed by phosphoribosylanthranilate isomerase: C3497_04085.
(4) 1-(2-Carboxyphenylamino)-1-deoxy-D-ribulose 5-phosphate <=> Indoleglycerol phosphate. 1-(2-Carboxyphenylamino)-1-deoxy-D-ribulose 5-phosphate <=> Indoleglycerol phosphate + CO2 + H2O (R03508, EC 4.1.1.48). Catalysed by indole-3-glycerol phosphate synthase: C3497_10615.
(5) Indoleglycerol phosphate <=> L-Tryptophan. L-Serine + Indoleglycerol phosphate <=> L-Tryptophan + D-Glyceraldehyde 3-phosphate + H2O (R02722, EC 4.2.1.20). Catalysed by tryptophan synthase alpha chain: C3497_04095; tryptophan synthase beta chain: trpB (C3497_04090); tryptophan synthase beta chain: C3497_02300.

## Phenylalanine biosynthesis, chorismate => phenylpyruvate => phenylalanine (module M00024, complete in this genome)
(1) Chorismate <=> Prephenate (R01715, EC 5.4.99.5). Catalysed by chorismate mutase / prephenate dehydratase: C3497_09575.
(2) Prephenate => Phenylpyruvate. Prephenate <=> Phenylpyruvate + H2O + CO2 (R01373, EC 4.2.1.51). Catalysed by chorismate mutase / prephenate dehydratase: C3497_09575.
(3) Phenylpyruvate <=> L-Phenylalanine. L-Phenylalanine + 2-Oxoglutarate <=> Phenylpyruvate + L-Glutamate (R00694, EC 2.6.1.57, 2.6.1.9). Catalysed by histidinol-phosphate aminotransferase: C3497_09570, C3497_11410; aromatic-amino-acid transaminase: C3497_05400.

## Tyrosine biosynthesis, chorismate => HPP => tyrosine (module M00025, complete in this genome)
(1) Chorismate <=> Prephenate. Reaction R01715 (C3497_09575), as in step 1 of module M00024.
(2) Prephenate <=> 3-(4-Hydroxyphenyl)pyruvate. Prephenate + NAD+ <=> 3-(4-Hydroxyphenyl)pyruvate + CO2 + NADH + H+ (R01728, EC 1.3.1.12). Catalysed by prephenate dehydrogenase: C3497_09565.
(3) 3-(4-Hydroxyphenyl)pyruvate <=> L-Tyrosine. L-Tyrosine + 2-Oxoglutarate <=> 3-(4-Hydroxyphenyl)pyruvate + L-Glutamate (R00734, EC 2.6.1.57, 2.6.1.9). Catalysed by histidinol-phosphate aminotransferase: C3497_09570, C3497_11410; aromatic-amino-acid transaminase: C3497_05400.

## Further reactions
Prephenate => L-Arogenate. Oxaloacetate + L-Arogenate <=> L-Aspartate + Prephenate (R01731, EC 2.6.1.57). Catalysed by aromatic-amino-acid transaminase: C3497_05400.
L-Arogenate => L-Phenylalanine. L-Arogenate <=> L-Phenylalanine + H2O + CO2 (R00691, EC 4.2.1.51). Catalysed by chorismate mutase / prephenate dehydratase: C3497_09575.
Indoleglycerol phosphate <=> Indole. Indoleglycerol phosphate <=> Indole + D-Glyceraldehyde 3-phosphate (R02340, EC 4.2.1.20). Catalysed by tryptophan synthase alpha chain: C3497_04095; tryptophan synthase beta chain: trpB; tryptophan synthase beta chain: C3497_02300.
Indole => L-Tryptophan. L-Serine + Indole <=> L-Tryptophan + H2O (R00674, EC 4.2.1.20). Catalysed by tryptophan synthase alpha chain: C3497_04095; tryptophan synthase beta chain: trpB; tryptophan synthase beta chain: C3497_02300.

## Modules complete in this genome
Shikimate pathway, phosphoenolpyruvate + erythrose-4P => chorismate (M00022)
Tryptophan biosynthesis, chorismate => tryptophan (M00023)
Phenylalanine biosynthesis, chorismate => phenylpyruvate => phenylalanine (M00024)
Tyrosine biosynthesis, chorismate => HPP => tyrosine (M00025)
